Organism: Calamus simplicifolius
Source: MapMan bin assignment (PLAZA 5.0)

Genes assigned to this bin (1):
- CALSI_Maker00031225

MapMan bin: Photosynthesis > photophosphorylation > photosystem I > assembly and maintenance > assembly factor (PSA3)
Identifier: 1.1.4.3.8
Parent bin: Photosynthesis > photophosphorylation > photosystem I > assembly and maintenance
